Phenylalanine, tyrosine and tryptophan biosynthesis - Sulfuriferula nivalis
KEGG pathway sniv00400
Organism: Sulfuriferula nivalis (Prokaryotes > Bacteria > Betaproteobacteria > Sulfuriferula)
Genes are placed on KEGG's reference pathway by orthology. The organism may not use every step.
Only part of this genome's gene assignments is listed here.
Class: Metabolism > Amino acid metabolism

Shikimate pathway, phosphoenolpyruvate + erythrose-4P => chorismate (module M00022, complete in this genome):
1. Phosphoenolpyruvate + D-Erythrose 4-phosphate => 2-Dehydro-3-deoxy-D-arabino-heptonate 7-phosphate. Phosphoenolpyruvate + D-Erythrose 4-phosphate + H2O <=> 2-Dehydro-3-deoxy-D-arabino-heptonate 7-phosphate + Orthophosphate (R01826, EC 2.5.1.54). Catalysed by 3-deoxy-7-phosphoheptulonate synthase: aroF (SFSGTM_13840).
2. 2-Dehydro-3-deoxy-D-arabino-heptonate 7-phosphate => 3-Dehydroquinate. 2-Dehydro-3-deoxy-D-arabino-heptonate 7-phosphate <=> 3-Dehydroquinate + Orthophosphate (R03083, EC 4.2.3.4). Catalysed by 3-dehydroquinate synthase: aroB (SFSGTM_30920).
3. 3-Dehydroquinate <=> 3-Dehydroshikimate. 3-Dehydroquinate <=> 3-Dehydroshikimate + H2O (R03084, EC 4.2.1.10). Catalysed by 3-dehydroquinate dehydratase II: aroQ (SFSGTM_31860).
4. 3-Dehydroshikimate <=> Shikimate. Shikimate + NADP+ <=> 3-Dehydroshikimate + NADPH + H+ (R02413, EC 1.1.1.25). Catalysed by shikimate dehydrogenase: aroE (SFSGTM_01370).
5. Shikimate => Shikimate 3-phosphate. ATP + Shikimate <=> ADP + Shikimate 3-phosphate (R02412, EC 2.7.1.71). Catalysed by shikimate kinase: aroK (SFSGTM_26050).
6. Shikimate 3-phosphate <=> 5-O-(1-Carboxyvinyl)-3-phosphoshikimate. Reaction R03460.
7. 5-O-(1-Carboxyvinyl)-3-phosphoshikimate => Chorismate. 5-O-(1-Carboxyvinyl)-3-phosphoshikimate <=> Chorismate + Orthophosphate (R01714, EC 4.2.3.5). Catalysed by chorismate synthase: aroC (SFSGTM_09890).

Tryptophan biosynthesis, chorismate => tryptophan (module M00023, complete in this genome):
1. Chorismate => Anthranilate. Chorismate + Ammonia <=> Anthranilate + Pyruvate + H2O (R00985, EC 4.1.3.27). Catalysed by anthranilate synthase component I: trpE_2 (SFSGTM_26800); anthranilate synthase component II: trpG (SFSGTM_26810). Alternatively: Chorismate + L-Glutamine <=> Anthranilate + Pyruvate + L-Glutamate (R00986, EC 4.1.3.27). Catalysed by anthranilate synthase component I: trpE_2; anthranilate synthase component II: trpG.
2. Anthranilate <=> N-(5-Phospho-D-ribosyl)anthranilate. N-(5-Phospho-D-ribosyl)anthranilate + Diphosphate <=> Anthranilate + 5-Phospho-alpha-D-ribose 1-diphosphate (R01073, EC 2.4.2.18). Catalysed by anthranilate phosphoribosyltransferase: trpD (SFSGTM_26820).
3. N-(5-Phospho-D-ribosyl)anthranilate <=> 1-(2-Carboxyphenylamino)-1-deoxy-D-ribulose 5-phosphate (R03509, EC 5.3.1.24). Catalysed by phosphoribosylanthranilate isomerase: trpF (SFSGTM_24990).
4. 1-(2-Carboxyphenylamino)-1-deoxy-D-ribulose 5-phosphate <=> Indoleglycerol phosphate. 1-(2-Carboxyphenylamino)-1-deoxy-D-ribulose 5-phosphate <=> Indoleglycerol phosphate + CO2 + H2O (R03508, EC 4.1.1.48). Catalysed by indole-3-glycerol phosphate synthase: trpC (SFSGTM_26830).
5. Indoleglycerol phosphate <=> L-Tryptophan. L-Serine + Indoleglycerol phosphate <=> L-Tryptophan + D-Glyceraldehyde 3-phosphate + H2O (R02722, EC 4.2.1.20). Catalysed by tryptophan synthase alpha chain: trpA (SFSGTM_24970); tryptophan synthase beta chain: trpB (SFSGTM_24980).

Further reactions:
  Chorismate <=> Prephenate (R01715, EC 5.4.99.5). Catalysed by chorismate mutase / prephenate dehydratase: pheA (SFSGTM_13820).
  Prephenate => Phenylpyruvate. Prephenate <=> Phenylpyruvate + H2O + CO2 (R01373, EC 4.2.1.51). Catalysed by chorismate mutase / prephenate dehydratase: pheA.
  Phenylpyruvate <=> L-Phenylalanine. L-Phenylalanine + 2-Oxoglutarate <=> Phenylpyruvate + L-Glutamate (R00694, EC 2.6.1.1, 2.6.1.9). Catalysed by aspartate aminotransferase: aspC (SFSGTM_11940); histidinol-phosphate aminotransferase: hisC (SFSGTM_08740), hisC2 (SFSGTM_13830).
  3-(4-Hydroxyphenyl)pyruvate <=> L-Tyrosine. L-Tyrosine + 2-Oxoglutarate <=> 3-(4-Hydroxyphenyl)pyruvate + L-Glutamate (R00734, EC 2.6.1.1, 2.6.1.9). Catalysed by aspartate aminotransferase: aspC; histidinol-phosphate aminotransferase: hisC, hisC2.
  L-Arogenate => L-Phenylalanine. L-Arogenate <=> L-Phenylalanine + H2O + CO2 (R00691, EC 4.2.1.51). Catalysed by chorismate mutase / prephenate dehydratase: pheA.
  Chorismate => 3-Hydroxybenzoate. Chorismate <=> 3-Hydroxybenzoate + Pyruvate (R10597, EC 4.1.3.45). Catalysed by chorismate lyase / 3-hydroxybenzoate synthase: rapK (SFSGTM_28320).
  Indoleglycerol phosphate <=> Indole. Indoleglycerol phosphate <=> Indole + D-Glyceraldehyde 3-phosphate (R02340, EC 4.2.1.20). Catalysed by tryptophan synthase alpha chain: trpA; tryptophan synthase beta chain: trpB.
  Indole => L-Tryptophan. L-Serine + Indole <=> L-Tryptophan + H2O (R00674, EC 4.2.1.20). Catalysed by tryptophan synthase alpha chain: trpA; tryptophan synthase beta chain: trpB.

Modules complete in this genome:
  Shikimate pathway, phosphoenolpyruvate + erythrose-4P => chorismate (M00022)
  Tryptophan biosynthesis, chorismate => tryptophan (M00023)
